Organism: Segniliparus rugosus ATCC BAA-974. Proteins placed by automatic annotation (unreviewed entries).

Sub-pathway: UDP from UMP (UMPK route)
Step 1 of 1: UMP kinase (EC 2.7.4.22). Genes: pyrH (HMPREF9336_02979, E5XU07)
  UMP + ATP = UDP + ADP [RHEA:24400]

Sub-pathway: CTP from UDP
Step 2 of 2: CTP synthase (glutamine hydrolyzing) (EC 6.3.4.2). Genes: pyrG (HMPREF9336_02817, E5XTJ5)
  UTP + L-glutamine + ATP + H2O = CTP + L-glutamate + ADP + phosphate + 2 H(+) [RHEA:26426]
  UTP + NH4(+) + ATP = CTP + ADP + phosphate + 2 H(+) [RHEA:16597]
  L-glutamine + H2O = L-glutamate + NH4(+) [RHEA:15889]

Pathway: CTP biosynthesis via de novo pathway (pyrimidine metabolism) in Segniliparus rugosus ATCC BAA-974.
